Ligand: Q7XPW9
Organism: Oryza sativa Japonica Group

Receptors in cell-cell communication lists:
- EREBP1 (Ethylene-responsive transcription factor 1): listed by PlantPhoneDB; from orthologs
- Os04g0537800: listed by PlantPhoneDB; from orthologs
- Os06g0194000: listed by PlantPhoneDB; from orthologs
- PLD1 (Phospholipase D alpha 1): listed by PlantPhoneDB; from orthologs
- Q6H663: listed by PlantPhoneDB; from orthologs
- Q7XU16: listed by PlantPhoneDB; from orthologs